Organism: Rattus norvegicus (translated from human by orthology)

Regulation collected from pathway and interaction resources:
A6HC66 regulates transcription of [this gene product] [HTRIdb; PMID 19828020]
Binding partners, no direction known: A6IXV7 [HPRD, SPIKE; PMID 16189514, 17145710]; A6K0K3 [HuRI, IntAct; PMID 25416956, 32296183]; [this gene product] [HINT, HPRD, HuRI, IntAct; PMID 7685356, 16189514, 21988832, 32296183]; Gorasp2 [HuRI, IntAct; PMID 25416956, 29892012, 32296183]; Lnx1 [HPRD, SPIKE; PMID 16189514, 16713569]; Nif3l1 [HPRD, SPIKE; PMID 16189514, 16713569]; Nudt18 [HPRD, SPIKE; PMID 16189514, 17145710]; Sdcbp [HuRI, IntAct; PMID 25416956, 32296183]

Target: Dctd
Identifier: A0A0A0MXX3